Gut microbiome atlas model msp_1378: Reactions with no subsystem (part 1 of 2)
Organism: unclassified Oscillibacter (metagenomic species pangenome msp_1378)
328 reactions.

1. CoA:NAD+ oxidoreductase (rxn00067), EC 1.8.1.14
   NADH + H+ + CoA-disulfide => NAD + 2 CoA  (cytosol)

2. Triphosphate phosphohydrolase (rxn00106), EC 3.6.1.25, 3.6.1.1
   Phosphate + PPi => H2O + Triphosphate  (cytosol)

3. ATP:polyphosphate phosphotransferase (rxn00104), EC 2.7.4.1
   ADP + H+ + Triphosphate => ATP + PPi  (cytosol)

4. adenylate kinase (Inorganic triphosphate) (rxn10052), EC 2.7.4.3
   AMP + H+ + Triphosphate <=> ADP + PPi  (cytosol)

5. Adenosine 3',5'-bisphosphate 3'(2')-phosphohydrolase (rxn00137), EC 3.1.3.7
   H2O + Adenosine 3-5-bisphosphate => Phosphate + AMP + H+  (cytosol)

6. Acetamide amidohydrolase (rxn00231), EC 3.5.1.4
   H2O + Acetamide => NH3 + Acetate  (cytosol)

7. Acetate:citrate-(pro-3S)-lyase(thiol-form) ligase (AMP-forming) (rxn06694), EC 6.2.1.22
   ATP + Acetate + H+ + Citrate (pro-3S)-lyase (thiol form) <=> PPi + AMP + Citrate (pro-3S)-lyase (acetyl form)  (cytosol)

8. Acetyl-CoA:glycine C-acetyltransferase (rxn00273), EC 2.3.1.29
   CoA + 2-Amino-acetoacetate => Acetyl-CoA + Glycine  (cytosol)

9. Acetyl-CoA:maltose O-acetyltransferase (rxn01133), EC 2.3.1.79
   Acetyl-CoA + Maltose => CoA + Acetyl-maltose  (cytosol)

10. Acetyl-CoA:kanamycin-B N6'-acetyltransferase (rxn01379), EC 2.3.1.82
   Acetyl-CoA + Bekanamycin => CoA + H+ + N6'-Acetylkanamycin-B  (cytosol)

11. Acetyl-CoA:chloramphenicol O3-acetyltransferase (rxn02199), EC 2.3.1.28
   Acetyl-CoA + Chloramphenicol => CoA + Chloramphenicol 3-acetate  (cytosol)

12. D-glucose O-acetyltransferase (rxn08607), EC 2.3.1.79
   Acetyl-CoA + D-Glucose => CoA + 6-Acetyl-D-glucose  (cytosol)

13. Spermidine acetyltransferase (N8) (rxn09265), EC 2.3.1.57
   Acetyl-CoA + Spermidine => CoA + H+ + N8-Acetylspermidine  (cytosol)

14. Spermidine acetyltransferase (spermine) (rxn09949), EC 2.3.1.57
   2 Acetyl-CoA + Spermine => 2 CoA + 2 H+ + N1,N12-Diacetylspermine  (cytosol)

15. acetyl-CoA:phosphinothricin N-acetyltransferase (rxn14279), EC 2.3.1.183
   Acetyl-CoA + Phosphinothricin <=> CoA + N-Acetylphinothricin  (cytosol)

16. Biomass_Bacteria
   54.613 H2O + 59.98 ATP + 0.001787 NAD + 4.5e-05 NADH + 0.000335 NADPH + 0.000112 NADP + 0.000168 CoA + 0.01128 NH3 + 0.000223 FAD + 0.000223 Pyridoxal phosphate + 0.000223 S-Adenosyl-L-methionine + 0.000279 Acetyl-CoA + 0.2557 L-Glutamate + 0.000223 Heme + 0.003008 Mn2+ + 0.5953 Glycine + 0.003008 Zn2+ + 0.4991 L-Alanine + 0.2091 GTP + 0.3334 L-Lysine + 0.2342 L-Aspartate + 0.000223 GSH + 0.00376 Sulfate + 0.2874 L-Arginine + 0.1298 CTP + 0.2557 L-Glutamine + 0.2097 L-Serine + 0.000223 TPP + 0.003008 Cu2+ + 0.1493 L-Methionine + 0.1401 UTP + 0.004512 Ca2+ + 0.05523 L-Tryptophan + 0.18 L-Phenylalanine + 0.134 L-Tyrosine + 3.1e-05 Malonyl-CoA + 9.8e-05 Succinyl-CoA + 0.08899 L-Cysteine + 0.000223 Tetrahydrofolate + 0.004512 Cl- + 0.4378 L-Leucine + 0.02481 dATP + 0.03327 Putrescine + 0.0921 L-Histidine + 0.000223 5-10-Methylenetetrahydrofolate + 0.2148 L-Proline + 0.2342 L-Asparagine + 0.003008 Co2+ + 0.4119 L-Valine + 0.2465 L-Threonine + 0.000223 10-Formyltetrahydrofolate + 0.000223 Chorismate + 0.000223 Riboflavin + 0.02561 dGTP + 0.007519 Mg + 0.006744 Spermidine + 0.2823 L-Isoleucine + 0.000223 5-Methyltetrahydrofolate + 0.02561 dCTP + 0.02481 TTP + 0.000223 Siroheme + 5.5e-05 Bactoprenyl diphosphate + 0.006767 Fe2+ + 0.006767 fe3 + 0.001345 two linked disacharide tripeptide murein units (uncrosslinked, middle of chain) + 0.000605 two disacharide linked murein units, tripeptide crosslinked tetrapeptide (A2pm->D-ala) (middle of chain) + 0.005381 two linked disacharide tetrapeptide murein units (uncrosslinked, middle of chain) + 0.005448 two disacharide linked murein units, tetrapeptide corsslinked tetrapeptide (A2pm->D-ala) (middle of chain) + 0.000673 three disacharide linked murein units (tetrapeptide crosslinked tetrapeptide (A2pm->D-ala) & tetrapeptide corsslinked tetrapeptide (A2pm->D-ala)) (middle of chain) => 59.81 ADP + 58.8062 Phosphate + 0.7498 PPi + 59.81 H+ + Biomass  (cytosol)

17. Glycodeoxycholate amidohydrolase (rxn03094), EC 3.5.1.24
   H2O + Glycodeoxycholate <=> Glycine + Deoxycholate  (cytosol)

18. glycine-cleavage complex (lipoamide), mitochondrial (rxn09499), EC 1.4.4.2
   Glycine + H+ + Lipoamide <=> CO2 + S-aminomethyldihydrolipoamide  (cytosol)

19. glycine-cleavage system (lipoamide) irreversible, mitochondrial (rxn09498), EC 2.1.2.10
   Tetrahydrofolate + S-aminomethyldihydrolipoamide <=> NH3 + 5-10-Methylenetetrahydrofolate + Dihydrolipoamide  (cytosol)

20. 5-Methyltetrahyfrofolate:(acceptor) oxidoreductase (rxn00909), EC 1.5.1.20, 1.7.99.5
   5-10-Methylenetetrahydrofolate + FADH2 <=> FAD + 5-Methyltetrahydrofolate  (cytosol)

21. 5,10-Methylenetetrahydrofolate:tRNA-UpsiC (rxn06459), EC 2.1.1.74
   5-10-Methylenetetrahydrofolate + FADH2 + tRNA UpsiC => FAD + Tetrahydrofolate + tRNA TpsiC  (cytosol)

22. TMDSf (rxn11007), EC 2.1.1.45
   5-10-Methylenetetrahydrofolate + dUMP + FMNH2 <=> FMN + Tetrahydrofolate + dTMP  (cytosol)

23. PDH2 (rxn10951), EC 1.2.7.1
   CoA + Pyruvate + FMN + H+ => CO2 + Acetyl-CoA + FMNH2  (cytosol)

24. Dihydrolipoamide:NAD+ oxidoreductase (rxn01241), EC 1.8.1.4
   NAD + Dihydrolipoamide <=> NADH + H+ + Lipoamide  (cytosol)

25. thiazole phosphate synthesis (xylulose 5-phosphate), yeast-specific (rxn09631)
   Glycine + H+ + L-Cysteine + D-Xylulose5-phosphate + O-Acetyl-L-homoserine => 3 H2O + CO2 + NH3 + Pyruvate + Acetate + GABA + 4-Methyl-5--2-phosphoethyl-thiazole  (cytosol)

26. Cystathionine L-homocysteine-lyase (deaminating) (rxn00950), EC 4.4.1.8
   H2O + Cystathionine <=> NH3 + Pyruvate + Homocysteine  (cytosol)

27. 4-oxalcitromalate aldolase (rxn12707), EC 4.1.3.17
   4-oxalcitromalate <=> Pyruvate + Oxaloacetate  (cytosol)

28. rxn90005, EC 2.7.1.40
   Pyruvate + TTP <=> Phosphoenolpyruvate + dTDP  (cytosol)

29. acetyl-phosphate ammonia:thioredoxin disulfide (rxn11676), EC 1.21.4.2
   Phosphate + Glycine + 2 H+ + trdrd => H2O + NH3 + Acetylphosphate + trdox  (cytosol)

30. acetyl-phosphate methylamine:thioredoxin disulfide (rxn11677), EC 1.21.4.3
   H2O + Methanamine + Acetylphosphate + trdox <=> Phosphate + 2 H+ + Sarcosine + trdrd  (cytosol)

31. cysteine synthase (Thiosulfate) (rxn05733), EC 4.2.99.8, 2.5.1.47, 2.5.1.49
   H2S2O3 + O-Acetyl-L-serine + trdrd => Acetate + Sulfite + L-Cysteine + trdox  (cytosol)

32. phosphopantothenate-cysteine ligase (rxn10003), EC 6.3.2.5
   CTP + L-Cysteine + 4-phosphopantothenate => Phosphate + H+ + CDP + (R)-4'-Phosphopantothenoyl-L-cysteine  (cytosol)

33. acetyl-phosphate trimethylamine:thioredoxin disulfide (rxn11678), EC 1.21.4.4
   Phosphate + 2 H+ + BET + trdrd => H2O + Acetylphosphate + (CH3)3N + trdox  (cytosol)

34. Taurodeoxycholate amidohydrolase (rxn03095), EC 3.5.1.24
   H2O + Taurodeoxycholate <=> Taurine + Deoxycholate  (cytosol)

35. ATP:D-fructose 6-phosphotransferase (rxn00547), EC 2.7.1.1, 2.7.1.4
   ATP + D-Fructose => ADP + D-fructose-6-phosphate  (cytosol)

36. Pyrophosphate:D-fructose-6-phosphate 1-phosphotransferase (rxn00551), EC 2.7.1.90
   PPi + D-fructose-6-phosphate => Phosphate + H+ + D-fructose-1,6-bisphosphate  (cytosol)

37. CTP:D-fructose-6-phosphate 1-phosphotransferase (rxn00554), EC 2.7.1.11
   CTP + D-fructose-6-phosphate => CDP + D-fructose-1,6-bisphosphate  (cytosol)

38. UTP:D-fructose-6-phosphate 1-phosphotransferase (rxn00556), EC 2.7.1.11
   UTP + D-fructose-6-phosphate => UDP + D-fructose-1,6-bisphosphate  (cytosol)

39. ITP:D-fructose-6-phosphate 1-phosphotransferase (rxn00557), EC 2.7.1.11
   ITP + D-fructose-6-phosphate => IDP + D-fructose-1,6-bisphosphate  (cytosol)

40. adentylate kinase (ITP) (rxn08067), EC 2.7.4.3
   AMP + ITP <=> ADP + IDP  (cytosol)

41. D-Glucose-6-phosphate ketol-isomerase (rxn00558), EC 5.3.1.9
   D-glucose-6-phosphate <=> D-fructose-6-phosphate  (cytosol)

42. Glycerophosphodiester glycerophosphohydrolase (rxn00622), EC 3.1.4.46
   H2O + Glycerophosphodiester => Alcohol + Glycerol-3-phosphate  (cytosol)

43. G3POA_BS (rxn05269), EC 2.3.1.15
   Glycerol-3-phosphate + 0.1 Palmitoyl-CoA + 0.03 strcoa + 0.03 Myristoyl-CoA + 0.07 fa11coa + 0.17 fa12coa + 0.01 fa1coa + 0.2 fa3coa + 0.34 fa4coa + 0.05 fa6coa <=> CoA + 0.01 1ag3p_BS  (cytosol)

44. glycerol-3-phosphate O-acyltransferase (rxn10410), EC 2.3.1.15
   Glycerol-3-phosphate + 0.1 Palmitoyl-CoA + 0.03 strcoa + 0.03 Myristoyl-CoA + 0.07 Iso-C17:0 CoA + 0.17 Anteiso-C17:0 CoA + 0.01 Iso-C14:0 CoA + 0.2 Iso-C15:0 CoA + 0.34 Anteiso-C15:0 CoA + 0.05 Iso-C16:0 CoA <=> CoA + 0.01 1ag3p_BS  (cytosol)

45. glycerol-3-phosphate acyltransferase (C12:0) (rxn08546), EC 2.3.1.15
   Glycerol-3-phosphate + Dodecanoyl-ACP => ACP + 1-dodecanoyl-sn-glycerol 3-phosphate  (cytosol)

46. tetradecanoyl-ACP:[acyl-carrier-protein] transferase (rxn05457), EC 2.3.1.1
   CoA + Myristoyl-ACP <=> Myristoyl-CoA + ACP  (cytosol)

47. myristoyl-glycerol-3-phosphate O-acyltransferase (rxn10203), EC 2.3.1.15
   Glycerol-3-phosphate + Myristoyl-CoA => CoA + 1-tetradecanoyl-sn-glycerol 3-phosphate  (cytosol)

48. 1-tetradecanoyl-sn-glycerol 3-phosphate O-acyltransferase (n-C14:0) (rxn08084), EC 2.3.1.51
   Myristoyl-ACP + 1-tetradecanoyl-sn-glycerol 3-phosphate => ACP + 1,2-ditetradecanoyl-sn-glycerol 3-phosphate  (cytosol)

49. 1-tetradec-7-enoyl-sn-glycerol 3-phosphate O-acyltransferase (n-C14:1) (rxn08085), EC 2.3.1.51
   Tetradecenoyl-ACP + 1-tetradec-7-enoyl-sn-glycerol 3-phosphate <=> ACP + 1,2-ditetradec-7-enoyl-sn-glycerol 3-phosphate  (cytosol)

50. 1-octadec-7-enoyl-sn-glycerol 3-phosphate O-acyltransferase (n-C18:1) (rxn08089), EC 2.3.1.51
   Octadecenoyl-ACP + 1-octadec-11-enoyl-sn-glycerol 3-phosphate <=> ACP + 1,2-dioctadec-11-enoyl-sn-glycerol 3-phosphate  (cytosol)

51. glycerol-3-phosphate acyltransferase (C14:1) (rxn08548), EC 2.3.1.15
   Glycerol-3-phosphate + Tetradecenoyl-ACP <=> ACP + 1-tetradec-7-enoyl-sn-glycerol 3-phosphate  (cytosol)

52. glycerol-3-phosphate acyltransferase (C18:1) (rxn08552), EC 2.3.1.15
   Glycerol-3-phosphate + Octadecenoyl-ACP <=> ACP + 1-octadec-11-enoyl-sn-glycerol 3-phosphate  (cytosol)

53. Lysophospholipase L1 (2-acylglycerophosphotidate, n-C18:1) (periplasm) (rxn08802), EC 3.1.1.5
   H2O + 1-octadec-11-enoyl-sn-glycerol 3-phosphate => H+ + Glycerol-3-phosphate + octadecenoate  (cytosol)

54. glycerol-3-phosphate acyltransferase (C14:0) (rxn08547), EC 2.3.1.15
   Glycerol-3-phosphate + Myristoyl-ACP => ACP + 1-tetradecanoyl-sn-glycerol 3-phosphate  (cytosol)

55. Lysophospholipase L1 (2-acylglycerophosphotidate, n-C14:0) (periplasm) (rxn08797), EC 3.1.1.5
   H2O + 1-tetradecanoyl-sn-glycerol 3-phosphate => H+ + Glycerol-3-phosphate + Myristic acid  (cytosol)

56. glycerol-3-phosphate acyltransferase (C16:0) (rxn08549), EC 2.3.1.15
   Glycerol-3-phosphate + Palmitoyl-ACP => ACP + 1-hexadecanoyl-sn-glycerol 3-phosphate  (cytosol)

57. 1-hexadecanoyl-sn-glycerol 3-phosphate O-acyltransferase (n-C16:0) (rxn08086), EC 2.3.1.51
   Palmitoyl-ACP + 1-hexadecanoyl-sn-glycerol 3-phosphate => ACP + 1,2-dihexadecanoyl-sn-glycerol 3-phosphate  (cytosol)

58. CDP-diacylglycerol synthetase (n-C16:0) (rxn08309), EC 2.7.7.41
   CTP + 1,2-dihexadecanoyl-sn-glycerol 3-phosphate <=> PPi + CDP-1,2-dihexadecanoylglycerol  (cytosol)

59. Lysophospholipase L1 (2-acylglycerophosphotidate, n-C16:0) (periplasm) (rxn08799), EC 3.1.1.5
   H2O + 1-hexadecanoyl-sn-glycerol 3-phosphate => H+ + Glycerol-3-phosphate + Palmitate  (cytosol)

60. glycerol-3-phosphate acyltransferase (C16:1) (rxn08550), EC 2.3.1.15
   Glycerol-3-phosphate + Hexadecenoyl-ACP => ACP + 1-hexadec-9-enoyl-sn-glycerol 3-phosphate  (cytosol)

61. 1-hexadec-7-enoyl-sn-glycerol 3-phosphate O-acyltransferase (n-C16:1) (rxn08087), EC 2.3.1.51
   Hexadecenoyl-ACP + 1-hexadec-9-enoyl-sn-glycerol 3-phosphate => ACP + 1,2-dihexadec-9-enoyl-sn-glycerol 3-phosphate  (cytosol)

62. CDP-diacylglycerol synthetase (n-C16:1) (rxn08310), EC 2.7.7.41
   CTP + 1,2-dihexadec-9-enoyl-sn-glycerol 3-phosphate <=> PPi + CDP-1,2-dihexadec-9-enoylglycerol  (cytosol)

63. Lysophospholipase L1 (2-acylglycerophosphotidate, n-C16:1) (periplasm) (rxn08800), EC 3.1.1.5
   H2O + 1-hexadec-9-enoyl-sn-glycerol 3-phosphate => H+ + Glycerol-3-phosphate + hexadecenoate  (cytosol)

64. glycerol-3-phosphate acyltransferase (C18:0) (rxn08551), EC 2.3.1.15
   Glycerol-3-phosphate + Octadecanoyl-ACP => ACP + 1-octadecanoyl-sn-glycerol 3-phosphate  (cytosol)

65. 1-octadecanoyl-sn-glycerol 3-phosphate O-acyltransferase (n-C18:0) (rxn08088), EC 2.3.1.51
   Octadecanoyl-ACP + 1-octadecanoyl-sn-glycerol 3-phosphate => ACP + 1,2-dioctadecanoyl-sn-glycerol 3-phosphate  (cytosol)

66. CDP-diacylglycerol synthetase (n-C18:0) (rxn08311), EC 2.7.7.41
   CTP + 1,2-dioctadecanoyl-sn-glycerol 3-phosphate <=> PPi + CDP-1,2-dioctadecanoylglycerol  (cytosol)

67. Lysophospholipase L1 (2-acylglycerophosphotidate, n-C18:0) (periplasm) (rxn08801), EC 3.1.1.5
   H2O + 1-octadecanoyl-sn-glycerol 3-phosphate => H+ + Glycerol-3-phosphate + ocdca  (cytosol)

68. palmitoyl-glycerol-3-phosphate O-acyltransferase (rxn10202), EC 2.3.1.15
   Glycerol-3-phosphate + Palmitoyl-CoA => CoA + 1-hexadecanoyl-sn-glycerol 3-phosphate  (cytosol)

69. palmitoyl-1-acylglycerol-3-phosphate O-acyltransferase (rxn10211), EC 2.3.1.51
   Palmitoyl-CoA + 1-hexadecanoyl-sn-glycerol 3-phosphate => CoA + 1,2-dihexadecanoyl-sn-glycerol 3-phosphate  (cytosol)

70. isoheptadecanoyl-glycerol-3-phosphate O-acyltransferase (rxn10205), EC 2.3.1.15
   Glycerol-3-phosphate + fa11coa => CoA + 1-isoheptadecanoyl-sn-glycerol 3-phosphate  (cytosol)

71. isoheptadecanoyl-1-acylglycerol-3-phosphate O-acyltransferase (rxn10214), EC 2.3.1.51
   fa11coa + 1-isoheptadecanoyl-sn-glycerol 3-phosphate => CoA + 1,2-diisoheptadecanoyl-sn-glycerol 3-phosphate  (cytosol)

72. isoheptadecanoyl-phosphatidate cytidylyltransferase (rxn10220), EC 2.7.7.41
   CTP + 1,2-diisoheptadecanoyl-sn-glycerol 3-phosphate <=> PPi + CDP-1,2-diisoheptadecanoylglycerol  (cytosol)

73. anteisoheptadecanoyl-glycerol-3-phosphate O-acyltransferase (rxn10206), EC 2.3.1.15
   Glycerol-3-phosphate + fa12coa => CoA + 1-anteisoheptadecanoyl-sn-glycerol 3-phosphate  (cytosol)

74. anteisoheptadecanoyl-1-acylglycerol-3-phosphate O-acyltransferase (rxn10215), EC 2.3.1.51
   fa12coa + 1-anteisoheptadecanoyl-sn-glycerol 3-phosphate => CoA + 1,2-dianteisoheptadecanoyl-sn-glycerol 3-phosphate  (cytosol)

75. anteisoheptadecanoyl-phosphatidate cytidylyltransferase (rxn10221), EC 2.7.7.41
   CTP + 1,2-dianteisoheptadecanoyl-sn-glycerol 3-phosphate <=> PPi + CDP-1,2-dianteisoheptadecanoylglycerol  (cytosol)

76. isotetradecanoyl-glycerol-3-phosphate O-acyltransferase (rxn10207), EC 2.3.1.15
   Glycerol-3-phosphate + fa1coa => CoA + 1-isotetradecanoyl-sn-glycerol 3-phosphate  (cytosol)

77. isotetradecanoyl-1-acylglycerol-3-phosphate O-acyltransferase (rxn10216), EC 2.3.1.51
   fa1coa + 1-isotetradecanoyl-sn-glycerol 3-phosphate => CoA + 1,2-diisotetradecanoyl-sn-glycerol 3-phosphate  (cytosol)

78. isotetradecanoyl-phosphatidate cytidylyltransferase (rxn10222), EC 2.7.7.41
   CTP + 1,2-diisotetradecanoyl-sn-glycerol 3-phosphate <=> PPi + CDP-1,2-diisotetradecanoylglycerol  (cytosol)

79. isopentadecanoyl-glycerol-3-phosphate O-acyltransferase (rxn10208), EC 2.3.1.15
   Glycerol-3-phosphate + fa3coa => CoA + 1-isopentadecanoyl-sn-glycerol 3-phosphate  (cytosol)

80. isopentadecanoyl-1-acylglycerol-3-phosphate O-acyltransferase (rxn10217), EC 2.3.1.51
   fa3coa + 1-isopentadecanoyl-sn-glycerol 3-phosphate => CoA + 1,2-diisopentadecanoyl-sn-glycerol 3-phosphate  (cytosol)

81. isopentadecanoyl-phosphatidate cytidylyltransferase (rxn10223), EC 2.7.7.41
   CTP + 1,2-diisopentadecanoyl-sn-glycerol 3-phosphate <=> PPi + CDP-1,2-diisopentadecanoylglycerol  (cytosol)

82. anteisopentadecanoyl-glycerol-3-phosphate O-acyltransferase (rxn10209), EC 2.3.1.15
   Glycerol-3-phosphate + fa4coa => CoA + 1-anteisopentadecanoyl-sn-glycerol 3-phosphate  (cytosol)

83. anteisopentadecanoyl-1-acylglycerol-3-phosphate O-acyltransferase (rxn10218), EC 2.3.1.51
   fa4coa + 1-anteisopentadecanoyl-sn-glycerol 3-phosphate => CoA + 1,2-dianteisopentadecanoyl-sn-glycerol 3-phosphate  (cytosol)

84. anteisopentadecanoyl-phosphatidate cytidylyltransferase (rxn10224), EC 2.7.7.41
   CTP + 1,2-dianteisopentadecanoyl-sn-glycerol 3-phosphate <=> PPi + CDP-1,2-dianteisopentadecanoylglycerol  (cytosol)

85. isohexadecanoyl-glycerol-3-phosphate O-acyltransferase (rxn10210), EC 2.3.1.15
   Glycerol-3-phosphate + fa6coa => CoA + 1-isohexadecanoyl-sn-glycerol 3-phosphate  (cytosol)

86. isohexadecanoyl-1-acylglycerol-3-phosphate O-acyltransferase (rxn10219), EC 2.3.1.51
   fa6coa + 1-isohexadecanoyl-sn-glycerol 3-phosphate => CoA + 1,2-diisohexadecanoyl-sn-glycerol 3-phosphate  (cytosol)

87. isohexadecanoyl-phosphatidate cytidylyltransferase (rxn10225), EC 2.7.7.41
   CTP + 1,2-diisohexadecanoyl-sn-glycerol 3-phosphate <=> PPi + CDP-1,2-diisohexadecanoylglycerol  (cytosol)

88. fatty-acid-CoA ligase (octadecanoate transport via vectoral Co-A coupling) (rxn08454), EC 6.2.1.3
   ATP + CoA + H+ + ocdca => PPi + AMP + strcoa  (cytosol)

89. stearoyl-1-acylglycerol-3-phosphate O-acyltransferase (rxn10213), EC 2.3.1.51
   strcoa + 1-octadecanoyl-sn-glycerol 3-phosphate => CoA + 1,2-dioctadecanoyl-sn-glycerol 3-phosphate  (cytosol)

90. fatty-acid-CoA ligase (hexadecenoate transport via vectoral Co-A coupling) (rxn08453), EC 6.2.1.3
   ATP + CoA + H+ + hexadecenoate => PPi + AMP + Hexadecenoyl-CoA  (cytosol)

91. myristoyl-1-acylglycerol-3-phosphate O-acyltransferase (rxn10212), EC 2.3.1.51
   Myristoyl-CoA + 1-tetradecanoyl-sn-glycerol 3-phosphate => CoA + 1,2-ditetradecanoyl-sn-glycerol 3-phosphate  (cytosol)

92. CDP-diacylglycerol synthetase (n-C14:0) (rxn08307), EC 2.7.7.41
   CTP + 1,2-ditetradecanoyl-sn-glycerol 3-phosphate <=> PPi + CDP-1,2-ditetradecanoylglycerol  (cytosol)

93. fatty-acid-CoA ligase (octadecenoate transport via vectoral Co-A coupling) (rxn08455), EC 6.2.1.3
   ATP + CoA + H+ + octadecenoate => PPi + AMP + Octadecenoyl-CoA  (cytosol)

94. Lysophospholipase L1 (2-acylglycerophosphotidate, n-C14:1) (periplasm) (rxn08798), EC 3.1.1.5
   H2O + 1-tetradec-7-enoyl-sn-glycerol 3-phosphate => H+ + Glycerol-3-phosphate + tetradecenoate  (cytosol)

95. fatty-acid-CoA ligase (tetradecenoate transport via vectoral Co-A coupling) (rxn08451), EC 6.2.1.3
   ATP + CoA + H+ + tetradecenoate => PPi + AMP + Tetradecenoyl-CoA  (cytosol)

96. CDP-diacylglycerol synthetase (n-C18:1) (rxn08312), EC 2.7.7.41
   CTP + 1,2-dioctadec-11-enoyl-sn-glycerol 3-phosphate <=> PPi + CDP-1,2-dioctadec-11-enoylglycerol  (cytosol)

97. CDP-diacylglycerol synthetase (n-C14:1) (rxn08308), EC 2.7.7.41
   CTP + 1,2-ditetradec-7-enoyl-sn-glycerol 3-phosphate <=> PPi + CDP-1,2-ditetradec-7-enoylglycerol  (cytosol)

98. 1-tetradecanoyl-sn-glycerol 3-phosphate O-acyltransferase (n-C12:0) (rxn08083), EC 2.3.1.51
   Dodecanoyl-ACP + 1-dodecanoyl-sn-glycerol 3-phosphate => ACP + 1,2-didodecanoyl-sn-glycerol 3-phosphate  (cytosol)

99. CDP-diacylglycerol synthetase (n-C12:0) (rxn08306), EC 2.7.7.41
   CTP + 1,2-didodecanoyl-sn-glycerol 3-phosphate <=> PPi + CDP-1,2-didodecanoylglycerol  (cytosol)

100. Lysophospholipase L1 (2-acylglycerophosphotidate, n-C12:0) (periplasm) (rxn08796), EC 3.1.1.5
   H2O + 1-dodecanoyl-sn-glycerol 3-phosphate => H+ + Glycerol-3-phosphate + ddca  (cytosol)

101. fatty-acid-CoA ligase (dodecanoate transport via vectoral Co-A coupling) (rxn08449), EC 6.2.1.3
   ATP + CoA + H+ + ddca => PPi + AMP + Lauroyl-CoA  (cytosol)

102. Glycerone phosphate phosphohydrolase (alkaline optimum) (rxn00743), EC 3.1.3.1
   H2O + Glycerone-phosphate => Phosphate + H+ + Glycerone  (cytosol)

103. sn-Glycero-3-phospho-1-inositol glycerophosphohydrolase (rxn00889), EC 3.1.4.44, 3.1.4.46
   H2O + sn-glycero-3-Phospho-1-inositol => Glycerol-3-phosphate + L-Inositol  (cytosol)

104. S-(5-deoxy-D-ribos-5-yl)-L-homocysteine homocysteine-lyase (rxn00955), EC 4.4.1.21
   H2O + S-Ribosylhomocysteine => D-Ribose + Homocysteine  (cytosol)

105. Lactose 6-phosphate galactohydrolase (rxn01228), EC 3.2.1.23
   H2O + Lactose-6-phosphate => Phosphate + H+ + LACT  (cytosol)

106. Lactose galactohydrolase (rxn00816), EC 3.2.1.108, 3.2.1.23
   H2O + LACT => D-Glucose + Galactose  (cytosol)

107. Amylomaltase (maltohexaose) (rxn08129), EC 2.4.1.25
   Maltose + Maltohexaose <=> D-Glucose + Maltoheptaose  (cytosol)

108. beta-glucosidase (methyl-alpha-D-glucoside) (rxn09978), EC 3.2.1.21
   H2O + alpha-Methyl-D-glucoside <=> D-Glucose + Methanol  (cytosol)

109. beta-glucosidase (rxn09979), EC 3.2.1.21
   H2O + beta-Methylglucoside <=> D-Glucose + Methanol  (cytosol)

110. Protein-L-glutamate-O4-methyl-ester acylhydrolase (rxn06196), EC 3.1.1.61
   H2O + Protein glutamate methyl ester <=> H+ + Methanol + Protein glutamate  (cytosol)

111. S-Adenosyl-L-methionine:protein-L-glutamate O-methyltransferase (rxn06195), EC 2.1.1.80
   S-Adenosyl-L-methionine + Protein glutamate => S-Adenosyl-homocysteine + Protein glutamate methyl ester  (cytosol)

112. S-Adenosyl-L-methionine:uroporphyrin-III C-methyltransferase (rxn02776), EC 2.1.1.107
   2 S-Adenosyl-L-methionine + 2 H+ + Uroporphyrin III <=> 2 S-Adenosyl-homocysteine + Sirohydrochlorin  (cytosol)

113. uroporphyrinogen methyltransferase (rxn09557), EC 2.1.1.107
   2 S-Adenosyl-L-methionine + UroporphyrinogenIII <=> 2 S-Adenosyl-homocysteine + 4 H+ + Sirohydrochlorin  (cytosol)

114. S-adenosyl-L-methionine:dTDP-3-amino-3,4,6-trideoxy-D-glucoseN-methyltransferase (dTDP-D-desosamine-forming) (rxn14328), EC 2.1.1.-
   2 S-Adenosyl-L-methionine + dTDP-3-amino-3,4,6-trideoxy-D-glucose <=> 2 S-Adenosyl-homocysteine + dTDP-alpha-D-desosamine  (cytosol)

115. sirohydrochlorin ferrochelatase (rxn12221)
   Fe2+ + Sirohydrochlorin <=> 2 H+ + Siroheme  (cytosol)

116. aldose-1-epimerase (rxn08582), EC 5.1.3.3
   beta D-Galactose <=> Galactose  (cytosol)

117. N-Acyl-O-acetylneuraminate O-acetylesterase (rxn01321), EC 3.1.1.53
   H2O + N-Acetyl-O-acetylneuraminate => Acetate + H+ + Neu5Ac  (cytosol)

118. CTP:Sedoheptulose 7-phosphate 1-phosphotransferase (rxn01346), EC 2.7.1.11
   CTP + Sedoheptulose7-phosphate => CDP + Sedoheptulose 1,7-bisphosphate  (cytosol)

119. UTP:Sedoheptulose 7-phosphate 1-phosphotransferase (rxn01347), EC 2.7.1.11
   UTP + Sedoheptulose7-phosphate => UDP + Sedoheptulose 1,7-bisphosphate  (cytosol)

120. ITP:Sedoheptulose 7-phosphate 1-phosphotransferase (rxn01348), EC 2.7.1.11
   ITP + Sedoheptulose7-phosphate => IDP + Sedoheptulose 1,7-bisphosphate  (cytosol)

121. ATP:streptomycin 3''-adenylyltransferase (rxn01594), EC 2.7.7.47
   ATP + Streptomycin => PPi + 3''-Adenylylstreptomycin  (cytosol)

122. Purine nucleoside:orthophosphate ribosyltransferase (rxn01684), EC 2.4.2.1
   Phosphate + H+ + Nebularine <=> Purine + Ribose 1-phosphate  (cytosol)

123. Shikimate:NADP+ 5-oxidoreductase (rxn01741), EC 1.1.1.25
   NADPH + H+ + 5-Dehydroshikimate => NADP + Shikimate  (cytosol)

124. Allantoin amidohydrolase (rxn01748), EC 3.5.2.5
   H2O + Allantoin => H+ + Allantoate  (cytosol)

125. 2-Acyl-sn-glycero-3-phosphocholine acylhydrolase (rxn01982), EC 3.1.1.5
   H2O + 3-Lysolecithin => Carboxylic acid + H+ + Glycerophosphocholine  (cytosol)

126. 2-Propyn-1-al:NAD+ oxidoreductase (rxn02106), EC 1.2.1.3
   H2O + NAD + 2-Propyn-1-al => NADH + 2 H+ + Propynoate  (cytosol)

127. 3'-Ribonucleotide phosphohydrolase (rxn02195), EC 3.1.3.6
   H2O + 3'-Ribonucleotide => Phosphate + H+ + Ribonucleoside  (cytosol)

128. Nucleoside-2',3'-cyclic-phosphate 3'-nucleotidohydrolase (rxn02454), EC 3.1.4.16
   H2O + 2',3'-Cyclic nucleotide => Nucleoside 3'-phosphate  (cytosol)

129. Galactosylglycerol galactohydrolase (rxn02581), EC 3.2.1.23
   H2O + Galactosylglycerol => Glycerol + Galactose  (cytosol)

130. N-Acetylmuramoyl-Ala amidohydrolase (rxn02875), EC 3.5.1.28
   H2O + N-Acetylmuramoyl-Ala <=> L-Alanine + N-Acetyl-D-muramoate  (cytosol)

131. N-Acetylmuramoyl-Ala amidohydrolase (rxn14346), EC 3.5.1.28
   H2O + N-Acetylmuramoyl-Ala <=> L-Alanine + N-Acetylmuramate  (cytosol)

132. Trihexosylceramide N-acetylhexosaminohydrolase (rxn02922), EC 3.2.1.52
   H2O + Globoside => N-Acetyl-D-chondrosamine + Trihexosylceramide  (cytosol)

133. (S)-4-Amino-5-oxopentanoate:NADP+ 5-oxidoreductase (rxn02990), EC 1.2.1.41
   NADP + Phosphate + L-Glutamate1-semialdehyde <=> NADPH + L-Glutamyl 1-phosphate  (cytosol)

134. 1-(1-Alkenyl)-sn-glycero-3-phosphocholine acylhydrolase (rxn03102), EC 3.1.1.5
   H2O + 1-Alkenylglycerophosphocholine => H+ + Glycerophosphocholine + Alkenate  (cytosol)

135. rxn03282, EC 1.1.1.1
   NAD + 5beta-Cholestane-3alpha,7alpha,26-triol <=> NADH + H+ + 3alpha,7alpha-Dihydroxy-5beta-cholestan-26-al  (cytosol)

136. 3alpha,7alpha-Dihydroxy-5beta-cholestan-26-al:NAD+ oxidoreductase (rxn03106), EC 1.2.1.3
   H2O + NAD + 3alpha,7alpha-Dihydroxy-5beta-cholestan-26-al => NADH + 2 H+ + 3alpha,7alpha-Dihydroxy-5beta-cholestanate  (cytosol)

137. Selenocystathionine Lysteine-lyase (deaminating) (rxn03374), EC 4.4.1.1
   H2O + Selenocystathionine <=> NH3 + 2-Oxobutyrate + Selenocysteine  (cytosol)

138. Bilirubin beta-diglucuronide glucuronosohydrolase (rxn03387), EC 3.2.1.31
   2 H2O + 4 H+ + Bilirubin-bisglucuronoside => 2 Glucuronate + D-Urobilinogen  (cytosol)

139. Bilirubin beta-diglucuronide glucuronosohydrolase (rxn11641), EC 1.-.-.-, 3.2.1.31
   2 H2O + 6 H+ + Bilirubin-bisglucuronoside + Donor <=> 2 Glucuronate + D-Urobilinogen + Oxidized donor  (cytosol)

140. Undecaprenyl-diphospho-N-acetylmuramoyl-(N-acetylglucosamine)- (rxn03409), EC 6.3.1.2
   ATP + NH3 + Undecaprenyl-diphospho-N-acetylmuramoyl--N-acetylglucosamine-L-ala-D-glu-meso-2-6-diaminopimeloyl-D-ala-D-ala => ADP + Phosphate + H+ + Undecaprenyl-diphospho-N-acetylmuramoyl-(N-acetylglucosamine)-L-alanyl-D-glutaminyl-meso-2,6-diaminopimeloyl-D-alanyl-D-alanine  (cytosol)

141. Gal-beta1->3GalNAc-beta1->4Gal-beta1->4Glc-beta1->1'Cer (rxn03462), EC 3.2.1.23
   H2O + GA1 => Galactose + GA2  (cytosol)

142. beta-D-Galactosyl-1,4-beta-D-glucosylceramide (rxn02495), EC 3.2.1.52
   H2O + GA2 => N-Acetyl-D-chondrosamine + LacCer  (cytosol)

143. Acylneuraminyl hydrolase (rxn03465), EC 3.2.1.18
   H2O + GQ1 => Neu5Ac + GT1b  (cytosol)

144. rxn03467, EC 3.2.1.18
   H2O + GT1b => Neu5Ac + GD1b  (cytosol)

145. rxn03548, EC 1.1.1.1
   trans-3-Chloro-2-propene-1-ol => 2 H+ + 3-Chloroallyl aldehyde  (cytosol)

146. ADPglucose:sn-glycerol-3-phosphate 2-beta-D-glucosyltransferase (rxn03553), EC 1.2.1.3
   H2O + 3-Chloroallyl aldehyde => 3 H+ + cis-3-Chloroacrylic acid  (cytosol)

147. rxn03549, EC 1.1.1.1
   cis-3-Chloro-2-propene-1-ol => 2 H+ + 3-Chloroallyl aldehyde  (cytosol)

148. UDPMurAc(oyl-L-Ala-D-gamma-Glu-L-Lys-D-Ala-D-Ala):undecaprenyl- (rxn03902), EC 2.7.8.13
   Undecaprenylphosphate + UDP-N-acetylmuramoyl-L-alanyl-D-glutamyl-L-lysyl-D-alanyl-D-alanine <=> UMP + N-acetylmuramoyl-L-alanyl-D-glutamyl-L-lysyl-D-alanyl-D-alanine-diphosphoundecaprenol  (cytosol)

149. UDP-N-acetylglucosamine-N-acetylmuramyl-(pentapeptide)pyrophosphoryl-undecaprenol N-acetylglucosamine transferase (rxn03405), EC 2.4.1.227
   UDP-N-acetylglucosamine + N-acetylmuramoyl-L-alanyl-D-glutamyl-L-lysyl-D-alanyl-D-alanine-diphosphoundecaprenol <=> UDP + Undecaprenyl-diphospho-N-acetylmuramoyl-(N-acetylglucosamine)-L-alanyl-D-glutamyl-L-lysyl-D-alanyl-D-alanine  (cytosol)

150. Undecaprenyl-diphospho-N-acetylmuramoyl-(N-acetylglucosamine)- (rxn03406), EC 6.3.1.2
   ATP + NH3 + Undecaprenyl-diphospho-N-acetylmuramoyl-(N-acetylglucosamine)-L-alanyl-D-glutamyl-L-lysyl-D-alanyl-D-alanine => ADP + Phosphate + H+ + Undecaprenyl-diphospho-N-acetylmuramoyl-(N-acetylglucosamine)-L-alanyl-D-glutaminyl-L-lysyl-D-alanyl-D-alanine  (cytosol)

151. (R)-2-Hydroxyacid:NADP+ oxidoreductase (rxn03964), EC 1.1.1.272
   NADP + (S)-3-Sulfolactate <=> NADPH + H+ + 3-Sulfopyruvate  (cytosol)

152. D-xylulose-5-phosphate:thiamin diphosphate (rxn04676), EC 2.2.1.1, 2.2.1.3
   TPP + D-Xylulose5-phosphate <=> Glyceraldehyde3-phosphate + 2-(1,2-Dihydroxyethyl)-TPP  (cytosol)

153. D-Sedoheptulose-7-phosphate:thiamin diphosphate (rxn04678), EC 2.2.1.1
   TPP + Sedoheptulose7-phosphate <=> ribose-5-phosphate + 2-(1,2-Dihydroxyethyl)-TPP  (cytosol)

154. CoA:NADP+ oxidoreductase (rxn04960), EC 1.8.1.14
   NADPH + H+ + CoA-disulfide => NADP + 2 CoA  (cytosol)

155. di-trans,poly-cis-decaprenyl-diphosphate:isopentenyl-diphosphate (rxn05030), EC 2.5.1.31
   Isopentenyldiphosphate + all trans Decaprenyl diphosphate => PPi + Bactoprenyl diphosphate  (cytosol)

156. murein polymerizing transglycosylase 2 (three linked units) (rxn08958)
   Undecaprenyl-diphospho-N-acetylmuramoyl--N-acetylglucosamine-L-ala-D-glu-meso-2-6-diaminopimeloyl-D-ala-D-ala + two linked disacharide pentapeptide murein units (uncrosslinked, middle of chain) <=> Bactoprenyl diphosphate + three linked disacharide pentapeptide murein units (uncrosslinked, middle of chain)  (cytosol)

157. murein crosslinking transpeptidase 1A:(A2pm->D-ala) (periplasm) (rxn08889)
   three linked disacharide pentapeptide murein units (uncrosslinked, middle of chain) <=> 2 D-Alanine + three disacharide linked murein units (pentapeptide crosslinked tetrapeptide (A2pm->D-ala) tetrapeptide corsslinked tetrapeptide (A2pm->D-ala)) (middle of chain)  (cytosol)

158. murein D,D-carboxypeptidase (murein5px4p) (periplasm) (rxn08890), EC 3.4.16.4
   H2O + two disacharide linked murein units, pentapeptide crosslinked tetrapeptide (A2pm->D-ala) (middle of chain) <=> D-Alanine + two disacharide linked murein units, tetrapeptide corsslinked tetrapeptide (A2pm->D-ala) (middle of chain)  (cytosol)

159. murein D,D-carboxypeptidase (murein5px4px4p) (periplasm) (rxn08891), EC 3.4.16.4
   H2O + three disacharide linked murein units (pentapeptide crosslinked tetrapeptide (A2pm->D-ala) tetrapeptide corsslinked tetrapeptide (A2pm->D-ala)) (middle of chain) <=> D-Alanine + three disacharide linked murein units (tetrapeptide crosslinked tetrapeptide (A2pm->D-ala) & tetrapeptide corsslinked tetrapeptide (A2pm->D-ala)) (middle of chain)  (cytosol)